FoF1-type ATP synthase in Sagittula P11

Genome GCF_002814095.1 (Alphaproteobacteria); 9 of 12 orthologous groups present.

- AtpA, FoF1-type ATP synthase, alpha subunit (COG0056; EC 7.1.2.2): CDO87_RS02795 (WP_100927346.1, 509 aa), CDO87_RS12845 (WP_100929143.1, 511 aa)
- AtpD, FoF1-type ATP synthase, beta subunit (COG0055; EC 7.1.2.2): CDO87_RS02830 (WP_100927353.1, 474 aa), CDO87_RS12855 (WP_100929145.1, 473 aa)
- AtpG, FoF1-type ATP synthase, gamma subunit (COG0224; EC 7.1.2.2): CDO87_RS02790 (WP_100927345.1, 281 aa), CDO87_RS12850 (WP_100929144.1, 293 aa)
- AtpH, FoF1-type ATP synthase, delta subunit (COG0712; EC 7.1.2.2): CDO87_RS02800 (WP_100927347.1, 246 aa), CDO87_RS12840 (WP_100929142.1, 187 aa)
- AtpC, FoF1-type ATP synthase, epsilon subunit (COG0355; EC 7.1.2.2): CDO87_RS02825 (WP_100927352.1, 157 aa), CDO87_RS12860 (WP_100929146.1, 144 aa)
- AtpB, FoF1-type ATP synthase, membrane subunit a (COG0356; EC 7.1.2.2): CDO87_RS02810 (WP_198521806.1, 233 aa), CDO87_RS08715 (WP_100928414.1, 263 aa)
- AtpF, FoF1-type ATP synthase, membrane subunit b or b' (COG0711; EC 7.1.2.2): CDO87_RS02800 (WP_100927347.1, 246 aa), CDO87_RS08700 (WP_100928412.1, 185 aa), CDO87_RS08705 (WP_100928413.1, 183 aa)
- AtpE, FoF1-type ATP synthase, membrane subunit c/Archaeal/vacuolar-type H+-ATPase, subunit K (COG0636; EC 7.1.2.2): CDO87_RS02805 (WP_100927348.1, 82 aa), CDO87_RS08710 (WP_005862946.1, 73 aa)
- AtpZ, FoF1-type ATP synthase AtpZ/Atp1/AtpQ subunit, putative Ca2+/Mg2+ transporter (COG5336; EC 7.1.2.2): CDO87_RS08720 (WP_100928415.1, 130 aa)
Not found in this genome: AtpI (COG3312), Atp1 (COG5756), AtpR (COG5757)
